Apoptosis-related network due to altered Notch3 in ovarian cancer
Organism: Pan troglodytes. WikiPathways WP2864.
This pathway was inferred from Homo sapiens pathway WP2864.gpml (WP2864_r140956) with a 96.0% conversion rate.
Classified as: reproductive organ cancer; apoptotic cell death pathway; cancer pathway

Results of pathway analysis of apoptosis-related genes in OVCAR3 cells treated with Notch3 siRNA or control siRNA.

Proteins on this pathway have targeted assays available via the CPTAC Assay Portal.

Interactions:
- NGFRAP1 (BEX3) -- TRAF1
- SQSTM1 -- NFKB1
- NFKB1 leads to TNFRSF10B
- NFKB1 leads to TRAF1
- NFKB1 leads to SOCS3
- NFKB1 -- BCL3
- NFKB1 -- HDAC1
- NFKB1 leads to PTK2
- SOCS3 leads to IL7R
- SOCS3 -- RNF7
- SOCS3 -- PTK2B
- IL7R leads to PTK2B
- PTK2B leads to PTK2
- PTK2B leads to VAV3
- PTK2B -- ERBB3
- PTK2 leads to HDAC1
- PTK2 -- AKT1
- PTK2 -- CASP7
- PTK2 leads to MAPK1
- HDAC1 -- SMAD7
- SMAD7 -- AXIN1
- AXIN1 -- PPP2GB
- PPP2GB leads to RPS6KB1
- PPP2GB leads to MAPK1
- MAPK1 leads to ETS1
- MAPK1 leads to RPS6KB1
- MAPK1 leads to JUND
- MAPK1 -- YBX3
- MAPK1 leads to CARD14
- MAPK1 leads to IER3
- ETS1 leads to TNF
- ETS1 -- JUND
- JUND leads to VIM
- JUND leads to GCLC
- JUND leads to NQO1
- VIM -- PKN1
- VIM -- SERBP1
- AKT1 leads to NFKB1
- AKT1 -- CDKN1B
- AKT1 -- ETS1
- AKT1 leads to RPS6KB1
- CASP7 leads to VIM
- ERBB3 leads to AKT1
- ERBB3 -- PTK2
- ERBB3 leads to VAV3
- ERBB3 leads to ABL1
- ABL1 -- PAK2
- ABL1 -- THBS1
- ABL1 -- APP
- PAK2 leads to MAPK1
- PAK2 leads to VIM
- APP -- APOE
- APP -- TNFRSF21
- RNF7 -- CUL1
- RNF7 -- CASP7
- CUL1 -- AXIN1
- CUL1 leads to CDKN1B
- BCL3 -- HDAC1
- ANXA5 -- HSPD1
- ANXA5 -- HDAC1
- HSPD1 -- CTNNA1
- HSPD1 -- HDAC1
- HELLS -- HDAC1
- CUL5 -- SOCS3
- CUL5 -- RNF7
- HSPB1 -- AKT1
- CDKN1A -- NFKB1
- CDKN1A -- CUL1
- CDKN1A -- AKT1
- RIPK2 -- AKT1
- NET1 leads to SOCS3
- NET1 leads to AKT1
- NRG1 leads to ERBB3
- NRG1 leads to MAPK1
- HSPA5 -- CASP7
- HSPA5 -- ERN1
- F2R leads to TNF
- BIRC5 leads to CASP7

Genes and proteins (53): TNFRSF10B, NET1, APOE, ERBB3, SERBP1, TNF, SQSTM1, CUL5, RIPK2, CUL1, CDKN1A, AKT1, HSPB1, CTNNA1, HSPD1, HELLS, ANXA5, HDAC1, NFKB1, BCL3, TRAF1, BEX3, RNF7, PTK2, ETS1, MAPK1, CDKN1B, RPS6KB1, AXIN1, SMAD7, VIM, PKN1, IER3, YBX3, CARD14, NQO1, GCLC, JUND, F2R, BIRC5, THBS1, TNFRSF21, APP, CASP7, NRG1, ABL1, PAK2, SOCS3, IL7R, PTK2B, VAV3, ERN1, HSPA5

References:
- Hu W et al. (2014) Notch3 pathway alterations in ovarian cancer. Cancer Res. PMID 24743243